A KEGG organism pathway
Organism: Draconibacterium halophilum (Prokaryotes > Bacteria > Bacteroidota > Draconibacterium)
The steps and any description are KEGG's general ones. This genome's genes are matched to them by orthology.
Only part of this genome's gene assignments is listed here.

Reaction sequence 1:
Step 1: Pyruvate + Thiamin diphosphate => 2-(alpha-Hydroxyethyl)thiamine diphosphate. Pyruvate + Thiamin diphosphate <=> 2-(alpha-Hydroxyethyl)thiamine diphosphate + CO2 (R00014, EC 1.2.4.1). Catalysed by pyruvate dehydrogenase E1 component: aceE (G0Q07_15865).
Step 2: 2-(alpha-Hydroxyethyl)thiamine diphosphate + Enzyme N6-(lipoyl)lysine <=> [Dihydrolipoyllysine-residue acetyltransferase] S-acetyldihydrolipoyllysine + Thiamin diphosphate (R03270, EC 1.2.4.1). Catalysed by pyruvate dehydrogenase E1 component: aceE.
Step 3: [Dihydrolipoyllysine-residue acetyltransferase] S-acetyldihydrolipoyllysine <=> Acetyl-CoA + Enzyme N6-(dihydrolipoyl)lysine. Acetyl-CoA + Enzyme N6-(dihydrolipoyl)lysine <=> CoA + [Dihydrolipoyllysine-residue acetyltransferase] S-acetyldihydrolipoyllysine (R02569, EC 2.3.1.12). Catalysed by pyruvate dehydrogenase E2 component (dihydrolipoyllysine-residue acetyltransferase): G0Q07_15870.
- Alternative to steps 1-3: Pyruvate => Acetyl-CoA. Pyruvate + CoA + NAD+ <=> Acetyl-CoA + CO2 + NADH + H+ (R00209, EC 1.2.1.104). Catalysed by pyruvate dehydrogenase E1 component: aceE; dihydrolipoyl dehydrogenase: lpdA (G0Q07_06045), lpdA (G0Q07_07830), lpdA (G0Q07_15875); pyruvate dehydrogenase E2 component (dihydrolipoyllysine-residue acetyltransferase): G0Q07_15870. Alternatively: 2 Reduced ferredoxin + Acetyl-CoA + CO2 + 2 H+ <=> 2 Oxidized ferredoxin + Pyruvate + CoA (R01196, EC 1.2.7.1, 1.2.7.11). Catalysed by 2-oxoglutarate/2-oxoacid ferredoxin oxidoreductase subunit alpha: G0Q07_08430, G0Q07_13145; 2-oxoglutarate/2-oxoacid ferredoxin oxidoreductase subunit beta: G0Q07_08435, G0Q07_13140; pyruvate-ferredoxin/flavodoxin oxidoreductase: nifJ (G0Q07_08480). Alternatively: Pyruvate + CoA + Oxidized flavodoxin <=> Acetyl-CoA + CO2 + Reduced flavodoxin (R10866, EC 1.2.8.1). Catalysed by pyruvate-ferredoxin/flavodoxin oxidoreductase: nifJ.
Step 4: Enzyme N6-(dihydrolipoyl)lysine <=> Enzyme N6-(lipoyl)lysine. Enzyme N6-(dihydrolipoyl)lysine + NAD+ <=> Enzyme N6-(lipoyl)lysine + NADH + H+ (R07618, EC 1.8.1.4). Catalysed by dihydrolipoyl dehydrogenase: lpdA.

Reaction sequence 2 (genes listed for only part of it):
Step 1: 2-Oxoglutarate + Enzyme N6-(lipoyl)lysine => [Dihydrolipoyllysine-residue succinyltransferase] S-succinyldihydrolipoyllysine. Reaction R00621 then R03316 or R01700.
Step 2: [Dihydrolipoyllysine-residue succinyltransferase] S-succinyldihydrolipoyllysine <=> Succinyl-CoA + Enzyme N6-(dihydrolipoyl)lysine. Reaction R02570.
Step 3: Enzyme N6-(dihydrolipoyl)lysine <=> Enzyme N6-(lipoyl)lysine. Reaction R07618 (lpdA), as in step 4 of reaction sequence 1.
- Alternative to steps 1-2: 2-Oxoglutarate <=> Succinyl-CoA. 2 Reduced ferredoxin + Succinyl-CoA + CO2 + 2 H+ <=> 2 Oxidized ferredoxin + 2-Oxoglutarate + CoA (R01197, EC 1.2.7.11, 1.2.7.3). Catalysed by 2-oxoglutarate/2-oxoacid ferredoxin oxidoreductase subunit alpha: G0Q07_08430, G0Q07_13145; 2-oxoglutarate/2-oxoacid ferredoxin oxidoreductase subunit beta: G0Q07_08435, G0Q07_13140.
Step 4: Succinyl-CoA <=> Succinate. ATP + Succinate + CoA <=> ADP + Orthophosphate + Succinyl-CoA (R00405, EC 6.2.1.5). Catalysed by succinyl-CoA synthetase alpha subunit: sucD (G0Q07_04560); succinyl-CoA synthetase beta subunit: sucC (G0Q07_04555).
Step 5: Succinate <=> Fumarate. Reaction R02164.
Step 6: Fumarate <=> (S)-Malate. (S)-Malate <=> Fumarate + H2O (R01082, EC 4.2.1.2). Catalysed by fumarate hydratase, class II: fumC (G0Q07_06500).
Step 7: (S)-Malate => Oxaloacetate. Reaction R00342 or R00361.

Reaction sequence 3 (genes listed for only part of it):
Step 1: Oxaloacetate + Acetyl-CoA <=> Citrate. Reaction R00351.
Step 2: Citrate <=> Isocitrate. Reaction R01325 then R01900 or R01324.
Step 3: Isocitrate => 2-Oxoglutarate. Isocitrate + NADP+ <=> Oxalosuccinate + NADPH + H+ (R01899, EC 1.1.1.42). Catalysed by isocitrate dehydrogenase: G0Q07_15460. Then: Oxalosuccinate <=> 2-Oxoglutarate + CO2 (R00268, EC 1.1.1.42). Catalysed by isocitrate dehydrogenase: G0Q07_15460. Alternatively: Isocitrate + NADP+ <=> 2-Oxoglutarate + CO2 + NADPH + H+ (R00267, EC 1.1.1.42). Catalysed by isocitrate dehydrogenase: G0Q07_15460.

Further reactions:
- Oxaloacetate => Phosphoenolpyruvate. ATP + Oxaloacetate <=> ADP + Phosphoenolpyruvate + CO2 (R00341, EC 4.1.1.49). Catalysed by phosphoenolpyruvate carboxykinase (ATP): pckA (G0Q07_12595).

The pathway described above: Citrate cycle (TCA cycle) - Draconibacterium halophilum
KEGG pathway drc00020
Class: Metabolism > Carbohydrate metabolism

The citrate cycle (TCA cycle, Krebs cycle) is an important aerobic pathway for the final steps of the oxidation of carbohydrates and fatty acids. The cycle starts with acetyl-CoA, the activated form of acetate, derived from glycolysis and pyruvate oxidation for carbohydrates and from beta oxidation of fatty acids. The two-carbon acetyl group in acetyl-CoA is transferred to the four-carbon compound of oxaloacetate to form the six-carbon compound of citrate. In a series of reactions two carbons in citrate are oxidized to CO2 and the reaction pathway supplies NADH for use in the oxidative phosphorylation and other metabolic processes. The pathway also supplies important precursor metabolites including 2-oxoglutarate. At the end of the cycle the remaining four-carbon part is transformed back to oxaloacetate. According to the genome sequence data, many organisms seem to lack genes for the full cycle, but contain genes for specific segments.

Modules complete in this genome:
- Citrate cycle, first carbon oxidation, oxaloacetate => 2-oxoglutarate (M00010)
- Citrate cycle, second carbon oxidation, 2-oxoglutarate => oxaloacetate (M00011)
- Pyruvate oxidation, pyruvate => acetyl-CoA (M00307)
